Organism: Aquila chrysaetos chrysaetos. Proteins placed by automatic annotation (unreviewed entries).

Member: trimethyllysine dioxygenase (EC 1.14.11.8). Genes: TMLHE (A0A663EGL9)
  N(6),N(6),N(6)-trimethyl-L-lysine + 2-oxoglutarate + O2 = (3S)-3-hydroxy-N(6),N(6),N(6)-trimethyl-L-lysine + succinate + CO2 [RHEA:14181]
Member: gamma-butyrobetaine dioxygenase (EC 1.14.11.1). Genes: BBOX1 (A0A663ET45)
  4-(trimethylamino)butanoate + 2-oxoglutarate + O2 = carnitine + succinate + CO2 [RHEA:24028]

Pathway: carnitine biosynthesis (amine and polyamine biosynthesis) in Aquila chrysaetos chrysaetos.
